Methylglyoxal degradation in Sander lucioperca

Class: Secondary metabolite metabolism. Proteins placed by automatic annotation (unreviewed entries).

Sub-pathway: (R)-lactate from methylglyoxal
Step 1 of 2: lactoylglutathione lyase (EC 4.4.1.5). Genes: glo1 (A0A8D0A6A4), GLO1 (A0A8D0AEI4)
  (R)-S-lactoylglutathione = methylglyoxal + glutathione [RHEA:19069]
